One subsystem of EMBL GEMs Asticcacaulis taihuensis CGMCC 1 3431, a genome-scale metabolic model of Asticcacaulis taihuensis CGMCC 1 3431: 4 reactions and 1 gene.
The model file names no subsystems; reactions are grouped by the subsystem or pathway that their identifiers have in BiGG, VMH, KEGG or MetaCyc, so a group may be only a fragment of its pathway.

reaction | equation | compartment | EC | gene rule | PMID
Acetyl CoA C acyltransferase  decanoyl CoA | Acetyl-CoA + Decanoyl CoA <=> 3-Oxododecanoyl-CoA + CoA | cytosol | 2.3.1.16 | - | -
Acetyl CoA C acyltransferase  dodecanoyl CoA | Acetyl-CoA + Dodecanoyl CoA n C120CoA <=> 3-Oxotetradecanoyl-CoA + CoA | cytosol | - | - | -
Acyl CoA dehydrogenase  decanoyl CoA | NAD+ + Decanoyl CoA <=> Trans-Dec-2-enoyl-CoA + H+ + NADH | cytosol | 1.1.1, 1.3.99.3 | WP_090644547.1 | -
Acyl CoA dehydrogenase  dodecanoyl CoA | NAD+ + Dodecanoyl CoA n C120CoA <=> H+ + NADH + Trans Dodec 2 enoyl CoA | cytosol | - | WP_090644547.1 | -

Subsystem: Lipids